D-ribose degradation in Caldicellulosiruptor owensensis OL

Class: Carbohydrate metabolism. Proteins placed by automatic annotation (unreviewed entries).

Sub-pathway: D-ribose 5-phosphate from beta-D-ribopyranose
Step 1 of 2: D-ribose pyranase (EC 5.4.99.62). Genes: rbsD (Calow_0318, E4Q3F6)
  beta-D-ribopyranose = beta-D-ribofuranose [RHEA:25432]
Step 2 of 2: ribokinase (EC 2.7.1.15). Genes: rbsK (Calow_0317, E4Q3F5)
  D-ribose + ATP = D-ribose 5-phosphate + ADP + H(+) [RHEA:13697]
